Sphfalx0018s0230 targets
Sphagnum fallax, PlantRegMap

Method: promoter scan with the factor's binding motif, no further support

Genes with the motif in their promoter (278):
Sphfalx0000s0005 Sphfalx0000s0216 Sphfalx0000s0360 Sphfalx0000s0375 Sphfalx0000s0546 Sphfalx0000s0572 Sphfalx0000s0593 Sphfalx0000s0597 Sphfalx0000s0660 Sphfalx0000s0682 Sphfalx0000s0756 Sphfalx0000s0786 Sphfalx0001s0087 Sphfalx0001s0105 Sphfalx0001s0143 Sphfalx0001s0242 Sphfalx0001s0243 Sphfalx0001s0307 Sphfalx0001s0410 Sphfalx0001s0415 Sphfalx0002s0104 Sphfalx0002s0133 Sphfalx0002s0157 Sphfalx0002s0345 Sphfalx0003s0043
Sphfalx0003s0072 Sphfalx0003s0142 Sphfalx0003s0148 Sphfalx0003s0159 Sphfalx0003s0161 Sphfalx0003s0279 Sphfalx0004s0080 Sphfalx0004s0179 Sphfalx0004s0191 Sphfalx0004s0244 Sphfalx0004s0354 Sphfalx0005s0086 Sphfalx0005s0150 Sphfalx0005s0349 Sphfalx0005s0371 Sphfalx0006s0040 Sphfalx0006s0072 Sphfalx0006s0073 Sphfalx0006s0196 Sphfalx0006s0292 Sphfalx0006s0293 Sphfalx0006s0379 Sphfalx0007s0271 Sphfalx0007s0281 Sphfalx0008s0042
Sphfalx0008s0148 Sphfalx0009s0026 Sphfalx0009s0277 Sphfalx0010s0063 Sphfalx0010s0072 Sphfalx0010s0082 Sphfalx0010s0248 Sphfalx0011s0010 Sphfalx0011s0163 Sphfalx0011s0172 Sphfalx0011s0210 Sphfalx0013s0089 Sphfalx0015s0077 Sphfalx0015s0154 Sphfalx0015s0166 Sphfalx0015s0196 Sphfalx0016s0025 Sphfalx0016s0114 Sphfalx0017s0004 Sphfalx0017s0120 Sphfalx0017s0202 Sphfalx0018s0057 Sphfalx0018s0105 Sphfalx0019s0140 Sphfalx0020s0009
Sphfalx0020s0241 Sphfalx0021s0005 Sphfalx0021s0006 Sphfalx0021s0046 Sphfalx0021s0050 Sphfalx0021s0134 Sphfalx0021s0135 Sphfalx0021s0178 Sphfalx0021s0190 Sphfalx0023s0087 Sphfalx0023s0088 Sphfalx0023s0102 Sphfalx0023s0156 Sphfalx0024s0041 Sphfalx0024s0075 Sphfalx0024s0121 Sphfalx0025s0058 Sphfalx0025s0109 Sphfalx0025s0219 Sphfalx0026s0026 Sphfalx0026s0027 Sphfalx0027s0039 Sphfalx0027s0041 Sphfalx0027s0065 Sphfalx0028s0131
Sphfalx0028s0147 Sphfalx0028s0180 Sphfalx0029s0133 Sphfalx0029s0179 Sphfalx0030s0005 Sphfalx0030s0169 Sphfalx0032s0054 Sphfalx0032s0089 Sphfalx0032s0100 Sphfalx0032s0106 Sphfalx0032s0152 Sphfalx0033s0027 Sphfalx0033s0055 Sphfalx0033s0165 Sphfalx0036s0024 Sphfalx0036s0025 Sphfalx0036s0060 Sphfalx0036s0146 Sphfalx0036s0152 Sphfalx0036s0153 Sphfalx0036s0161 Sphfalx0037s0128 Sphfalx0038s0031 Sphfalx0038s0036 Sphfalx0038s0061
Sphfalx0040s0124 Sphfalx0041s0123 Sphfalx0042s0027 Sphfalx0042s0036 Sphfalx0042s0093 Sphfalx0044s0111 Sphfalx0044s0130 Sphfalx0047s0007 Sphfalx0047s0101 Sphfalx0048s0087 Sphfalx0050s0093 Sphfalx0052s0043 Sphfalx0053s0001 Sphfalx0053s0077 Sphfalx0054s0003 Sphfalx0055s0054 Sphfalx0055s0094 Sphfalx0055s0118 Sphfalx0056s0072 Sphfalx0057s0055 Sphfalx0058s0100 Sphfalx0058s0101 Sphfalx0059s0044 Sphfalx0060s0013 Sphfalx0063s0012
Sphfalx0064s0015 Sphfalx0064s0048 Sphfalx0064s0112 Sphfalx0064s0120 Sphfalx0065s0059 Sphfalx0065s0100 Sphfalx0065s0133 Sphfalx0066s0037 Sphfalx0066s0077 Sphfalx0066s0091 Sphfalx0067s0027 Sphfalx0068s0105 Sphfalx0069s0048 Sphfalx0071s0005 Sphfalx0071s0066 Sphfalx0075s0046 Sphfalx0075s0055 Sphfalx0078s0007 Sphfalx0078s0024 Sphfalx0078s0070 Sphfalx0079s0075 Sphfalx0079s0085 Sphfalx0080s0104 Sphfalx0082s0019 Sphfalx0082s0052
Sphfalx0084s0065 Sphfalx0085s0060 Sphfalx0085s0067 Sphfalx0087s0075 Sphfalx0087s0102 Sphfalx0088s0026 Sphfalx0088s0038 Sphfalx0090s0016 Sphfalx0091s0053 Sphfalx0093s0037 Sphfalx0094s0062 Sphfalx0095s0047 Sphfalx0095s0078 Sphfalx0097s0048 Sphfalx0099s0010 Sphfalx0100s0052 Sphfalx0106s0007 Sphfalx0106s0025 Sphfalx0107s0031 Sphfalx0111s0029 Sphfalx0117s0064 Sphfalx0120s0060 Sphfalx0127s0004 Sphfalx0131s0010 Sphfalx0133s0020
Sphfalx0135s0015 Sphfalx0135s0050 Sphfalx0136s0032 Sphfalx0137s0039 Sphfalx0138s0017 Sphfalx0139s0024 Sphfalx0143s0041 Sphfalx0144s0054 Sphfalx0145s0033 Sphfalx0145s0034 Sphfalx0146s0034 Sphfalx0146s0048 Sphfalx0148s0032 Sphfalx0152s0055 Sphfalx0153s0036 Sphfalx0156s0041 Sphfalx0156s0052 Sphfalx0157s0012 Sphfalx0162s0014 Sphfalx0163s0001 Sphfalx0167s0011 Sphfalx0174s0017 Sphfalx0176s0046 Sphfalx0178s0007 Sphfalx0178s0023
Sphfalx0179s0035 Sphfalx0181s0007 Sphfalx0182s0012 Sphfalx0184s0026 Sphfalx0187s0037 Sphfalx0194s0035 Sphfalx0195s0024 Sphfalx0197s0014 Sphfalx0198s0012 Sphfalx0207s0012 Sphfalx0208s0025 Sphfalx0209s0011 Sphfalx0210s0001 Sphfalx0211s0009 Sphfalx0212s0027 Sphfalx0215s0023 Sphfalx0218s0013 Sphfalx0223s0020 Sphfalx0225s0035 Sphfalx0226s0002 Sphfalx0231s0016 Sphfalx0231s0039 Sphfalx0232s0006 Sphfalx0237s0019 Sphfalx0238s0017
Sphfalx0242s0011 Sphfalx0243s0005 Sphfalx0250s0013 Sphfalx0257s0023 Sphfalx0259s0031 Sphfalx0260s0002 Sphfalx0273s0008 Sphfalx0275s0014 Sphfalx0292s0007 Sphfalx0294s0010 Sphfalx0305s0012 Sphfalx0309s0005 Sphfalx0330s0012 Sphfalx0339s0003 Sphfalx0354s0003 Sphfalx0391s0004 Sphfalx0395s0011 Sphfalx0396s0003 Sphfalx0400s0001 Sphfalx0438s0005 Sphfalx0438s0006 Sphfalx0480s0002 Sphfalx0480s0003 Sphfalx0499s0001 Sphfalx0525s0001
Sphfalx0541s0001 Sphfalx0541s0002 Sphfalx0562s0001
